Organism: Cardamine hirsuta
Source: MapMan bin assignment (PLAZA 5.0)

Genes assigned to this bin (2):
- CARHR243170
- CARHR250380

MapMan bin: Redox homeostasis > controlled reactive oxygen generation > xanthine dehydrogenase
Identifier: 10.1.2
Parent bin: Redox homeostasis > controlled reactive oxygen generation
